MapMan bin: RNA biosynthesis > RNA polymerase II-dependent transcription > transcription initiation
Species: Secale cereale
Database: MapMan bin assignment (PLAZA 5.0)
Identifier: 15.3.3
Parent bin: RNA biosynthesis > RNA polymerase II-dependent transcription
Child terms with annotated genes: RNA biosynthesis > RNA polymerase II-dependent transcription > transcription initiation > TFIIa basal transcription factor heterodimer (15); RNA biosynthesis > RNA polymerase II-dependent transcription > transcription initiation > basal transcription factor (TFIIb) (1); RNA biosynthesis > RNA polymerase II-dependent transcription > transcription initiation > TFIIe basal transcription factor heterodimer (10); RNA biosynthesis > RNA polymerase II-dependent transcription > transcription initiation > TFIIf basal transcription factor heterodimer (4); RNA biosynthesis > RNA polymerase II-dependent transcription > transcription initiation > TFIIh basal transcription factor complex (17); RNA biosynthesis > RNA polymerase II-dependent transcription > transcription initiation > TATA box-binding protein (TBP) regulation (5); RNA biosynthesis > RNA polymerase II-dependent transcription > transcription initiation > SNAP snRNA transcription factor complex (4)

RNA biosynthesis > RNA polymerase II-dependent transcription > transcription initiation > TFIIa basal transcription factor heterodimer (15):
- GWHGASIY000176
- GWHGASIY000762
- GWHGASIY001680
- GWHGASIY005929
- GWHGASIY007855
- GWHGASIY007856
- GWHGASIY022223
- GWHGASIY028901
- GWHGASIY028902
- GWHGASIY029396
- GWHGASIY035384
- GWHGASIY035649
- GWHGASIY035665
- GWHGASIY042527
- GWHGASIY043752

RNA biosynthesis > RNA polymerase II-dependent transcription > transcription initiation > basal transcription factor (TFIIb) (1):
- GWHGASIY027478

RNA biosynthesis > RNA polymerase II-dependent transcription > transcription initiation > TFIIe basal transcription factor heterodimer (10):
- GWHGASIY010632
- GWHGASIY012598
- GWHGASIY012685
- GWHGASIY021303
- GWHGASIY032673
- GWHGASIY033869
- GWHGASIY035015
- GWHGASIY035241
- GWHGASIY035292
- GWHGASIY037686

RNA biosynthesis > RNA polymerase II-dependent transcription > transcription initiation > TFIIf basal transcription factor heterodimer (4):
GWHGASIY016128, GWHGASIY001787, GWHGASIY038396, GWHGASIY004252

RNA biosynthesis > RNA polymerase II-dependent transcription > transcription initiation > TFIIh basal transcription factor complex (17):
GWHGASIY000880, GWHGASIY001092, GWHGASIY003265, GWHGASIY003266, GWHGASIY005813, GWHGASIY009536, GWHGASIY011969, GWHGASIY011971, GWHGASIY015674, GWHGASIY017170, GWHGASIY018601, GWHGASIY018610, GWHGASIY018727, GWHGASIY021917, GWHGASIY030767, GWHGASIY033246, GWHGASIY043357

RNA biosynthesis > RNA polymerase II-dependent transcription > transcription initiation > TATA box-binding protein (TBP) regulation (5):
GWHGASIY004050 GWHGASIY017325 GWHGASIY019721 GWHGASIY005650 GWHGASIY005654

RNA biosynthesis > RNA polymerase II-dependent transcription > transcription initiation > SNAP snRNA transcription factor complex (4):
GWHGASIY017184 GWHGASIY024571 GWHGASIY027117 GWHGASIY035112
